Coenzyme A biosynthesis in Helicobacter cetorum MIT 99-5656

Class: Cofactor biosynthesis. Proteins placed by automatic annotation (unreviewed entries).

Sub-pathway: CoA from (R)-pantothenate
Step 1 of 5: pantothenate kinase (EC 2.7.1.33). Genes: coaX (HCD_01785, I0ER17)
  (R)-pantothenate + ATP = (R)-4'-phosphopantothenate + ADP + H(+) [RHEA:16373]
Step 3 of 5: phosphopantothenoylcysteine decarboxylase (EC 4.1.1.36); phosphopantothenate--cysteine ligase (CTP) (EC 6.3.2.5). Genes: coaBC (HCD_01655, I0EQZ4)
  N-[(R)-4-phosphopantothenoyl]-L-cysteine + H(+) = (R)-4'-phosphopantetheine + CO2 [RHEA:16793]
  (R)-4'-phosphopantothenate + L-cysteine + CTP = N-[(R)-4-phosphopantothenoyl]-L-cysteine + CMP + diphosphate + H(+) [RHEA:19397]
Step 4 of 5: pantetheine-phosphate adenylyltransferase (EC 2.7.7.3). Genes: coaD (HCD_04315, I0ESF8)
  (R)-4'-phosphopantetheine + ATP + H(+) = 3'-dephospho-CoA + diphosphate [RHEA:19801]
Step 5 of 5: dephospho-CoA kinase (EC 2.7.1.24). Genes: coaE (HCD_01610, I0EQY5)
  3'-dephospho-CoA + ATP = ADP + CoA + H(+) [RHEA:18245]
